Hydroxycarboxylic acid-binding receptors

Organism: Danio rerio
Source: Reactome R-DRE-3296197

Inferred computationally, by protein orthology, from the curated human pathway; names of forms and residue numbers follow that pathway's proteins.

PMID: 21454438

Parent pathway: Class A/1 (Rhodopsin-like receptors)

Steps (the source gives no order):

(1) HCAR1 binds LACT
Inputs: hcar1-4 [plasma membrane] + LACT [extracellular region]
Outputs: HCAR1:LACT [plasma membrane]
Where:
  LACT = (S)-lactic acid
  HCAR1:LACT = complex of hcar1-4, LACT
PMID: 19047060, 18952058

(2) HCAR2 binds HCAR2 ligands
Inputs: HCAR2 ligands [extracellular region] + HCAR2 [plasma membrane]
Outputs: HCAR2:HCAR2 ligands [plasma membrane]
Where:
  HCAR2 ligands = any of 3-hydroxybutyric acid, NCA
  NCA = nicotinate
  HCAR2:HCAR2 ligands = complex of HCAR2 ligands, HCAR2
PMID: 15929991, 12522134

(3) HCAR3 binds HCAR3 ligands
Inputs: HCAR3 ligands [extracellular region] + HCAR3 [plasma membrane]
Outputs: HCAR3:HCAR3 ligands [plasma membrane]
Where:
  HCAR3 ligands = any of 3-hydroxyoctanoic acid, NCA
  HCAR3:HCAR3 ligands = complex of HCAR3 ligands, HCAR3
PMID: 12522134, 9510849, 19561068, 11751554

Members (1): F1QUW3